A KEGG organism pathway
Organism: Corynebacterium doosanense (Prokaryotes > Bacteria > Actinomycetota > Corynebacterium)
Genes are placed on KEGG's reference pathway by orthology. The organism may not use every step.

[Reaction sequence 1]
1) 5-(2-Hydroxyethyl)-4-methylthiazole => 4-Methyl-5-(2-phosphooxyethyl)thiazole. ATP + 5-(2-Hydroxyethyl)-4-methylthiazole <=> ADP + 4-Methyl-5-(2-phosphooxyethyl)thiazole (R04448, EC 2.7.1.50). Catalysed by hydroxyethylthiazole kinase: CDOO_11530.
2) New starting compound: 4-Amino-5-hydroxymethyl-2-methylpyrimidine => 4-Amino-2-methyl-5-(phosphooxymethyl)pyrimidine. ATP + 4-Amino-5-hydroxymethyl-2-methylpyrimidine <=> ADP + 4-Amino-2-methyl-5-(phosphooxymethyl)pyrimidine (R03471, EC 2.7.1.49). Catalysed by hydroxymethylpyrimidine/phosphomethylpyrimidine kinase: CDOO_06565, CDOO_11520.
3) 4-Amino-2-methyl-5-(phosphooxymethyl)pyrimidine => 4-Amino-5-hydroxymethyl-2-methylpyrimidine diphosphate. ATP + 4-Amino-2-methyl-5-(phosphooxymethyl)pyrimidine <=> ADP + 4-Amino-5-hydroxymethyl-2-methylpyrimidine diphosphate (R04509, EC 2.7.4.7). Catalysed by hydroxymethylpyrimidine/phosphomethylpyrimidine kinase: CDOO_06565, CDOO_11520.
4) 4-Amino-5-hydroxymethyl-2-methylpyrimidine diphosphate + 4-Methyl-5-(2-phosphooxyethyl)thiazole => Thiamin monophosphate. 4-Amino-5-hydroxymethyl-2-methylpyrimidine diphosphate + 4-Methyl-5-(2-phosphooxyethyl)thiazole <=> Diphosphate + Thiamin monophosphate (R03223, EC 2.5.1.3). Catalysed by thiamine-phosphate pyrophosphorylase: CDOO_11525.

[Reaction sequence 2 (genes listed for only part of it)]
1) Glycine + NAD+ => ADP-5-ethyl-4-methylthiazole-2-carboxylate. Reaction R12026. No gene is listed for this step.
2) ADP-5-ethyl-4-methylthiazole-2-carboxylate => 2-(2-Carboxy-4-methylthiazol-5-yl)ethyl phosphate. Reaction R10711. No gene is listed for this step.
3) New starting compound: Aminoimidazole ribotide => 4-Amino-2-methyl-5-(phosphooxymethyl)pyrimidine. Reaction R03472. No gene is listed for this step.
4) 4-Amino-2-methyl-5-(phosphooxymethyl)pyrimidine => 4-Amino-5-hydroxymethyl-2-methylpyrimidine diphosphate. Reaction R04509 (CDOO_06565, CDOO_11520), as in step 3 of reaction sequence 1.
5) 4-Amino-5-hydroxymethyl-2-methylpyrimidine diphosphate + 2-(2-Carboxy-4-methylthiazol-5-yl)ethyl phosphate => Thiamin monophosphate. 4-Amino-5-hydroxymethyl-2-methylpyrimidine diphosphate + 2-(2-Carboxy-4-methylthiazol-5-yl)ethyl phosphate <=> Thiamin monophosphate + Diphosphate + CO2 (R10712, EC 2.5.1.3). Catalysed by thiamine-phosphate pyrophosphorylase: CDOO_11525.
6) Thiamin monophosphate => Thiamin diphosphate. ATP + Thiamin monophosphate <=> ADP + Thiamin diphosphate (R00617, EC 2.7.4.16). Catalysed by thiamine-monophosphate kinase: CDOO_06665.

[Further reactions]
  Thiamin monophosphate => Thiamine. Thiamin monophosphate + H2O <=> Thiamine + Orthophosphate (R02135, EC 3.1.3.1, 3.1.3.100). Catalysed by alkaline phosphatase: CDOO_06845; ribosome biogenesis GTPase / thiamine phosphate phosphatase: CDOO_03705.
  Thiamin diphosphate => Thiamin monophosphate. Thiamin diphosphate + H2O <=> Thiamin monophosphate + Orthophosphate (R00615, EC 3.6.1.-). Catalysed by ribosome biogenesis GTPase / thiamine phosphate phosphatase: CDOO_03705.
  Thiamin diphosphate => Thiamin triphosphate. Thiamin diphosphate + ADP <=> Thiamin triphosphate + AMP (R11319, EC 2.7.4.3). Catalysed by adenylate kinase: CDOO_02990.
  D-Glyceraldehyde 3-phosphate + Pyruvate => 1-Deoxy-D-xylulose 5-phosphate. Pyruvate + D-Glyceraldehyde 3-phosphate <=> 1-Deoxy-D-xylulose 5-phosphate + CO2 (R05636, EC 2.2.1.7). Catalysed by 1-deoxy-D-xylulose-5-phosphate synthase: CDOO_08325.
  [Enzyme]-cysteine + L-Cysteine => [Enzyme]-S-sulfanylcysteine. [Enzyme]-cysteine + L-Cysteine <=> [Enzyme]-S-sulfanylcysteine + L-Alanine (R07460, EC 2.8.1.7). Catalysed by cysteine desulfurase: CDOO_06080.

This pathway is Thiamine metabolism - Corynebacterium doosanense.
KEGG pathway cdo00730
Class: Metabolism > Metabolism of cofactors and vitamins

[Modules complete in this genome]
  Thiamine salvage pathway, HMP/HET => TMP (M00899)
